Organism: Massilia yuzhufengensis. Proteins placed by automatic annotation (unreviewed entries).

Sub-pathway: alpha-ribazole from 5,6-dimethylbenzimidazole
Step 1 of 2: nicotinate-nucleotide--dimethylbenzimidazole phosphoribosyltransferase (EC 2.4.2.21). Genes: cobT (SAMN05216204_1522, A0A1I1WQF4)
  5,6-dimethylbenzimidazole + nicotinate beta-D-ribonucleotide = alpha-ribazole 5'-phosphate + nicotinate + H(+) [RHEA:11196]

Pathway: alpha-ribazole biosynthesis (nucleoside biosynthesis) in Massilia yuzhufengensis.
